TCA cycle in Prevotella marshii DSM 16973 JCM 13450
Subsystem of EMBL GEMs Prevotella marshii DSM 16973 JCM 13450, a genome-scale metabolic model of Prevotella marshii DSM 16973 JCM 13450. It holds 3 reactions and 3 genes.
The model file names no subsystems; reactions are grouped by the subsystem or pathway that their identifiers have in BiGG, VMH, KEGG or MetaCyc, so a group may be only a fragment of its pathway.

- 2-Oxoglutarate + CoA + H+ + Oxidized ferredoxin → CO2 + Succinyl-CoA + Reduced ferredoxin in the cytosol. 2-oxoglutarate synthase (rev) (EC 1.2.7.3), no gene assigned.
- ATP + Bicarbonate + Pyruvate → ADP + H+ + Oxaloacetate + Phosphate in the cytosol. Pyruvate carboxylase (EC 6.4.1.1), encoded by WP_006948406.1 or WP_024991139.1.
- NAD+ + Dihydrolipoamide → H+ + NADH + Lipoamide in the cytosol. Pyruvate dehydrogenase (dihydrolipoamide dehydrogenase) reversible (EC 1.8.1.4), encoded by WP_040557873.1.